Pathway: Selenocompound metabolism - Mizuhopecten yessoensis (Yesso scallop)
KEGG pathway myi00450
Organism: Mizuhopecten yessoensis (Yesso scallop) (Eukaryotes > Animals > other Protostomes > Mollusks)
The steps and any description are KEGG's general ones. This genome's genes are matched to them by orthology.
Class: Metabolism > Metabolism of other amino acids

Reactions:
  L-Selenocysteine => L-Alanine + Hydrogen selenide. L-Selenocysteine + Reduced acceptor <=> Hydrogen selenide + L-Alanine + Acceptor (R03599, EC 4.4.1.16). Catalysed by selenocysteine lyase: 110462736.
  Hydrogen selenide => Selenophosphoric acid. ATP + Hydrogen selenide + H2O <=> AMP + Selenophosphoric acid + Orthophosphate (R03595, EC 2.7.9.3). Catalysed by selenide, water dikinase: 110452650.
  O-Phosphoseryl-tRNA(Sec) + Selenophosphoric acid => L-Selenocysteinyl-tRNA(Sec). O-Phosphoseryl-tRNA(Sec) + Selenophosphoric acid + H2O <=> L-Selenocysteinyl-tRNA(Sec) + 2 Orthophosphate (R08224, EC 2.9.1.2). Catalysed by O-phospho-L-seryl-tRNASec:L-selenocysteinyl-tRNA synthase: 110462366.
  Dimethyl selenide <=> Trimethylselenonium. S-Adenosyl-L-methionine + Dimethyl selenide <=> S-Adenosyl-L-homocysteine + Trimethylselenonium (R09370, EC 2.1.1.96). Catalysed by methyltransferase: 110462853.
  Selenate => Adenylyl selenate. ATP + Selenate <=> Diphosphate + Adenylyl selenate (R04929, EC 2.7.7.4). Catalysed by 3'-phosphoadenosine 5'-phosphosulfate synthase: 110441138.
  Se-Methyl-L-selenocysteine => Methaneselenol. Se-Methyl-L-selenocysteine + H2O <=> Pyruvate + Ammonia + Methaneselenol (R09366, EC 4.4.1.1, 4.4.1.13). Catalysed by kynurenine---oxoglutarate transaminase / cysteine-S-conjugate beta-lyase / glutamine---phenylpyruvate transaminase: 110459674, 110461123; cystathionine gamma-lyase: 110442827.
  Se-Methyl-L-selenocysteine => Methylselenopyruvate. Se-Methyl-L-selenocysteine + 4-Methylthio-2-oxobutanoic acid <=> Methylselenopyruvate + L-Methionine (R09373, EC 2.6.1.-). Catalysed by kynurenine---oxoglutarate transaminase / cysteine-S-conjugate beta-lyase / glutamine---phenylpyruvate transaminase: 110459674, 110461123.
  L-Selenocystathionine => Selenohomocysteine. L-Selenocystathionine + H2O <=> Selenohomocysteine + Ammonia + Pyruvate (R04941, EC 4.4.1.13). Catalysed by kynurenine---oxoglutarate transaminase / cysteine-S-conjugate beta-lyase / glutamine---phenylpyruvate transaminase: 110459674, 110461123.
  Selenohomocysteine => L-Selenomethionine. Selenohomocysteine + 5-Methyltetrahydropteroyltri-L-glutamate <=> L-Selenomethionine + Tetrahydropteroyltri-L-glutamate (R09365, EC 2.1.1.13). Catalysed by 5-methyltetrahydrofolate--homocysteine methyltransferase: 110463520.
  L-Selenomethionine => Methaneselenol. L-Selenomethionine + H2O <=> Methaneselenol + Ammonia + 2-Oxobutanoate (R04770, EC 4.4.1.1). Catalysed by cystathionine gamma-lyase: 110442827.
  L-Selenomethionine => Selenomethionyl-tRNA(Met). ATP + L-Selenomethionine + tRNA(Met) <=> AMP + Diphosphate + Selenomethionyl-tRNA(Met) (R04773, EC 6.1.1.10). Catalysed by methionyl-tRNA synthetase: 110463589, 110461869.
  Selenite => Hydrogen selenide. Hydrogen selenide + 3 NADP+ + 3 H2O <=> Selenite + 3 NADPH + 5 H+ (R03596, EC 1.8.1.9). Catalysed by thioredoxin reductase (NADPH): 110464934, 110463952.
  L-Seryl-tRNA(Sec) => O-Phosphoseryl-tRNA(Sec). L-Seryl-tRNA(Sec) + ATP <=> O-Phosphoseryl-tRNA(Sec) + ADP (R08223, EC 2.7.1.164). Catalysed by O-phosphoseryl-tRNA(Sec) kinase: 110466484.
  Methylselenic acid => Methaneselenol. 2 NADPH + 2 H+ + Methylselenic acid <=> 2 NADP+ + 2 H2O + Methaneselenol (R09372, EC 1.8.1.9). Catalysed by thioredoxin reductase (NADPH): 110464934, 110463952.
